Type III secretion system in Prochlorococcus marinus MIT 9313

Genome GCF_000011485.1 (Cyanobacteriota); 1 of 37 orthologous groups present.

- MltE, Lytic murein transglycosylase or regulatory protein (may contain LysM/invasin domain), includes type III secretion system proteins IagB/IpgF/YsaH (COG0741): AKG35_RS09775 (WP_011131191.1, 677 aa)
Not found in this genome: FlgN (COG3418), LcrH (COG6021), LcrQ (COG6030), SctA (COG6009), SctB (COG6010), SctD (COG6011), SctE (COG5613), SctF (COG6012), SctG (COG3126), SctI (COG6013), SctJ (COG4669), SctK (COG6014), SctL (COG1317), SctN (COG1157), SctO (COG6015), SctP (COG6016), SctQ (COG1886), SctR (COG4790), SctS (COG4794), SctT (COG4791), SctU (COG4792), SctV (COG4789), SctW (COG6017), SycN (COG6023), TyeA (COG6024), YlqH (COG2257), YopE (COG6025), YopH (COG5599), YopM (COG4886), YopP (COG6026), YopR (COG6028), YopT (COG6029), YscB (COG6020), YscE (COG6019), YscG (COG6018), YscX (COG6022)
